L-arginine biosynthesis in Ilyomonas limi

Class: Amino-acid biosynthesis. Proteins placed by automatic annotation (unreviewed entries).

Sub-pathway: N(2)-acetyl-L-ornithine from L-glutamate
Step 2 of 4: acetylglutamate kinase (EC 2.7.2.8). Genes: argB (FC093_00195, A0A4U3LAL5)
  N-acetyl-L-glutamate + ATP = N-acetyl-L-glutamyl 5-phosphate + ADP [RHEA:14629]
Step 3 of 4: N-acetyl-gamma-glutamyl-phosphate reductase (EC 1.2.1.38). Genes: argC (FC093_00215, A0A4U3LCA6)
  N-acetyl-L-glutamate 5-semialdehyde + phosphate + NADP(+) = N-acetyl-L-glutamyl 5-phosphate + NADPH + H(+) [RHEA:21588]

Sub-pathway: carbamoyl phosphate from bicarbonate
Step 1 of 1: carbamoyl-phosphate synthase (glutamine-hydrolyzing) (EC 6.3.5.5). Genes: carA (FC093_18250, A0A4U3KV17)
  hydrogencarbonate + L-glutamine + 2 ATP + H2O = carbamoyl phosphate + L-glutamate + 2 ADP + phosphate + 2 H(+) [RHEA:18633]
  L-glutamine + H2O = L-glutamate + NH4(+) [RHEA:15889]

Sub-pathway: L-arginine from L-ornithine and carbamoyl phosphate
Step 3 of 3: argininosuccinate lyase (EC 4.3.2.1). Genes: argH (FC093_00175, A0A4U3L877)
  2-(N(omega)-L-arginino)succinate = fumarate + L-arginine [RHEA:24020]

Not placed at a step:
Member: N-succinylornithine carbamoyltransferase (EC 2.1.3.11). Genes: argF' (FC093_00205, A0A4U3LAA6)
  N(2)-succinyl-L-ornithine + carbamoyl phosphate = N(2)-succinyl-L-citrulline + phosphate + H(+) [RHEA:25884]
Other members. Genes: argG (FC093_00220, A0A4U3L899)
